EMBL GEMs Amycolatopsis sacchari DSM 44468: Aromatic Compound degradation
Organism: Amycolatopsis sacchari DSM 44468
9 reactions and 10 genes.
The model file names no subsystems; reactions are grouped by the subsystem or pathway that their identifiers have in BiGG, VMH, KEGG or MetaCyc, so a group may be only a fragment of its pathway.

reaction | equation | compartment | EC | gene rule | PMID
Benzoylsuccinyl-CoA thiolase | Coenzyme A + 4 H+ + O-Succinylbenzoyl-CoA <-> Succinyl-CoA + Benzoyl-CoA | cytosol | - | WP_091506010.1 and WP_091510641.1 | -
Succinyl:benzoate CoA transferase | 4 H+ + Succinyl-CoA + Benzoate <-> Succinate + Benzoyl-CoA | cytosol | - | WP_091512222.1 | -
Succinyl:4-hydroxybenzoate CoA transferase | 4-Hydroxybenzoate + Succinyl-CoA <-> Succinate + 4 hydroxybenoyl CoA | cytosol | - | WP_091512222.1 | -
4-hydroxybenzoylCoA reducatse | 6 H+ + 4 hydroxybenoyl CoA + Ferredoxin (reduced form 4:2) -> H2O + Benzoyl-CoA + Ferredoxin (oxidized form 4:2) | cytosol | - | WP_091512201.1 and WP_091513547.1 and WP_091513548.1 | -
Benzyl alcohol dehydrogenase | Nicotinamide adenine dinucleotide + Benzyl alcohol <-> H+ + Nicotinamide adenine dinucleotide - reduced + Benzaldehyde | cytosol | 1.1.1.90 | WP_091504115.1 | -
Benzaldehyde dehydrogenase | H2O + Nicotinamide adenine dinucleotide + Benzaldehyde -> 2 H+ + Nicotinamide adenine dinucleotide - reduced + Benzoate | cytosol | 1.2.1.29 | WP_091506044.1 or WP_091507664.1 | -
Benzoate CoA ligase | ATP + Coenzyme A + 4 H+ + Benzoate -> AMP + Diphosphate + Benzoyl-CoA | cytosol | 6.2.1.25 | WP_091514399.1 | -
VNDH 2 | H2O + Nicotinamide adenine dinucleotide + 4-Hydroxybenzaldehyde -> 4-Hydroxybenzoate + 2 H+ + Nicotinamide adenine dinucleotide - reduced | cytosol | 1.2.1.64 | WP_091506044.1 | -
4-hydroxybenzoate--coenzyme A ligase | 4-Hydroxybenzoate + ATP + Coenzyme A -> AMP + Diphosphate + 4 hydroxybenoyl CoA | cytosol | 6.2.1.27 | WP_091514399.1 | -